Cytokinins-O-glucoside biosynthesis

Organism: Aegilops tauschii
Source: Plant Reactome R-ATA-1119473; GO: cytokinin biosynthetic process (GO:0009691)

Inferred computationally, by protein orthology, from the curated rice pathway; names of forms and residue numbers follow that pathway's proteins.

Parent pathway: Hormone signaling, transport, and metabolism

Steps (the source gives no order):

1. trans-zeatin+UDP-D-glucose->trans-zeatin-O-glucoside+UDP
trans-zeatin + UDP-Glc → trans-zeatin-O-glucoside + UDP
Takes place in: cytosol
Catalysed by: Trans-zeatin O-beta-D-glucosyltransferase, trans-zeatin O-beta-D-glucosyltransferase activity (EC 2.4.1.203)
Where:
  UDP-Glc = UDP-alpha-D-glucose(2-)
  Trans-zeatin O-beta-D-glucosyltransferase = any of Homologues of UDP-glucoronosyl and UDP-glucosyl transferase (LOC_OS02G11640.1), AET4Gv20145000, LOC109770652, LOC109779844, Homologues of cytokinin-N-glucosyltransferase 1 (LOC_OS07G13634.1), Homologues of cytokinin-N-glucosyltransferase 1 (LOC_OS11G25454.1), Homologues of cytokinin-O-glucosyltransferase 2 (LOC_OS02G28900.1), Homologues of cytokinin-O-glucosyltransferase 2 (LOC_OS02G36840.1), Homologues of cytokinin-O-glucosyltransferase 2 (LOC_OS02G51930.1), LOC109754668, Homologues of cytokinin-O-glucosyltransferase 2 (LOC_OS04G25490.1), AET1Gv20529200, LOC109736476, Homologues of flavonol-3-O-glycoside-7-O-glucosyltransferase 1 (LOC_OS01G08090.1)
  Homologues of UDP-glucoronosyl and UDP-glucosyl transferase (LOC_OS02G11640.1) = any of LOC109761805, LOC109760375, LOC109761804
  Homologues of cytokinin-N-glucosyltransferase 1 (LOC_OS07G13634.1) = any of LOC109768399, LOC109758396
  Homologues of cytokinin-N-glucosyltransferase 1 (LOC_OS11G25454.1) = any of LOC109732009, LOC141027848
  Homologues of cytokinin-O-glucosyltransferase 2 (LOC_OS02G28900.1) = any of AET5Gv20595000, LOC109786282
  Homologues of cytokinin-O-glucosyltransferase 2 (LOC_OS02G36840.1) = any of LOC109778129, AET7Gv20039200
  Homologues of cytokinin-O-glucosyltransferase 2 (LOC_OS02G51930.1) = any of LOC109739171, AET6Gv20783900, AET6Gv20815600, AET6Gv20815400, LOC109735661, LOC109739145, LOC109755561
  Homologues of cytokinin-O-glucosyltransferase 2 (LOC_OS04G25490.1) = any of LOC109753678, AET7Gv20120000, LOC109732453, LOC109762018, LOC109732459
  Homologues of flavonol-3-O-glycoside-7-O-glucosyltransferase 1 (LOC_OS01G08090.1) = any of LOC109786512, LOC109787164, LOC109786511

2. dihydrozeatin+UDP-D-glucose->dihydrozeatin-O-glucoside+UDP
dihydrozeatin + UDP-Glc → dihydrozeatin-O-glucoside + UDP
Takes place in: cytosol
Catalysed by: Trans-zeatin O-beta-D-glucosyltransferase, glycosyltransferase activity (EC 2.4)

3. cis-zeatin+UDP-D-glucose->cis-zeatin-O-glucoside+UDP
cis-zeatin + UDP-Glc → cis-zeatin-O-glucoside + UDP
Takes place in: cytosol
Catalysed by: Cis-zeatin O-beta-D-glucosyltransferase, cis-zeatin O-beta-D-glucosyltransferase activity (EC 2.4.1.215)
Where:
  Cis-zeatin O-beta-D-glucosyltransferase = any of Homologues of UDP-glucoronosyl and UDP-glucosyl transferase (LOC_OS02G11640.1), LOC109779844, Homologues of cytokinin-N-glucosyltransferase 1 (LOC_OS11G25454.1), Homologues of cytokinin-O-glucosyltransferase 2 (LOC_OS02G28900.1), Homologues of cytokinin-O-glucosyltransferase 2 (LOC_OS02G36840.1), Homologues of cytokinin-O-glucosyltransferase 2 (LOC_OS02G51930.1), LOC109754668, Homologues of cytokinin-O-glucosyltransferase 2 (LOC_OS04G25490.1), AET1Gv20529200, LOC109736476, Homologues of flavonol-3-O-glycoside-7-O-glucosyltransferase 1 (LOC_OS01G08090.1)

4. dihydrozeatin-9-N-glucoside+UDP-D-glucose->dihydrozeatin-9-N-glucoside-O-glucoside+UDP
dihydrozeatin-9-N-glucoside + UDP-Glc → dihydrozeatin-9-N-glucoside-O-glucoside + UDP
Takes place in: cytosol
Catalysed by: Trans-zeatin O-beta-D-glucosyltransferase, glycosyltransferase activity (EC 2.4)
Where:
  dihydrozeatin-9-N-glucoside = 9-(alpha-D-glucosyl)dihydrozeatin

Members (32): AET1Gv20529200, AET4Gv20145000, AET5Gv20595000, AET6Gv20783900, AET6Gv20815400, AET6Gv20815600, AET7Gv20039200, AET7Gv20120000, LOC109732009, LOC109732453, LOC109732459, LOC109735661, LOC109736476, LOC109739145, LOC109739171, LOC109753678, LOC109754668, LOC109755561, LOC109758396, LOC109760375, LOC109761804, LOC109761805, LOC109762018, LOC109768399, LOC109770652, LOC109778129, LOC109779844, LOC109786282, LOC109786511, LOC109786512, LOC109787164, LOC141027848